EMBL GEMs Pontibaca methylaminivorans DSM 21219: Arginine and proline metabolism
Organism: Pontibaca methylaminivorans DSM 21219
24 reactions and 21 genes.
The model file names no subsystems; reactions are grouped by the subsystem or pathway that their identifiers have in BiGG, VMH, KEGG or MetaCyc, so a group may be only a fragment of its pathway.

reaction | equation | compartment | EC | gene rule | PMID
ACOTA: Acetylornithine transaminase | N2-Acetyl-L-ornithine + 2-Oxoglutarate <=> N-Acetyl-L-glutamate 5-semialdehyde + L-Glutamate | cytosol | 2.6.1.11 | WP_076650357.1 | -
AGPR: N-acetyl-g-glutamyl-phosphate reductase | N-Acetyl-L-glutamate 5-semialdehyde + NADP+ + Phosphate <=> N-Acetyl-L-glutamyl 5-phosphate + H+ + NADPH | cytosol | 1.2.1.38 | - | -
ACGS: N-acetylglutamate synthase | Acetyl-CoA + L-Glutamate => N-Acetyl-L-glutamate + CoA + H+ | cytosol | 2.3.1.1 | WP_076648784.1 | -
ACGK: Acetylglutamate kinase | N-Acetyl-L-glutamate + ATP => N-Acetyl-L-glutamyl 5-phosphate + ADP | cytosol | 2.7.2.8 | WP_076648390.1 | -
GLU5K: Glutamate 5-kinase | ATP + L-Glutamate => ADP + L-Glutamate 5-phosphate | cytosol | 2.7.2.11 | WP_076646862.1 | -
G5SD: Glutamate-5-semialdehyde dehydrogenase | L-Glutamate 5-phosphate + H+ + NADPH => L-Glutamate 5-semialdehyde + NADP+ + Phosphate | cytosol | 1.2.1.41 | WP_076646860.1 | -
G5SADs: L-glutamate 5-semialdehyde dehydratase (spontaneous) | L-Glutamate 5-semialdehyde => 1-Pyrroline-5-carboxylate + H+ + H2O | cytosol | - | none (spontaneous) | -
P5CD: 1-pyrroline-5-carboxylate dehydrogenase | 1-Pyrroline-5-carboxylate + 2 H2O + NAD+ => L-Glutamate + H+ + NADH | cytosol | 1.5.1.12 | WP_083946261.1 | -
P5CR: Pyrroline-5-carboxylate reductase | 1-Pyrroline-5-carboxylate + 2 H+ + NADPH => NADP+ + L-Proline | cytosol | 1.5.1.2 | WP_076649215.1 | -
PROD2: Proline dehydrogenase | FAD + L-Proline => 1-Pyrroline-5-carboxylate + FADH2 + H+ | cytosol | 1.5.99.8 | WP_083946261.1 | -
P5CRx: Pyrroline-5-carboxylate reductase(nadh) | 1-Pyrroline-5-carboxylate + 2 H+ + NADH => NAD+ + L-Proline | cytosol | 1.5.99.8 | WP_076649215.1 | -
AGMT: Agmatinase | Agmatine + H2O => Putrescine + Urea | cytosol | 3.5.3.11 | WP_076649988.1 | -
PTRCTA: Putrescine Transaminase | 2-Oxoglutarate + Putrescine => 4-Aminobutanal + L-Glutamate | cytosol | 2.6.1.82 | - | -
ABUTD: Aminobutyraldehyde dehydrogenase | 4-Aminobutanal + H2O + NAD+ => 4-Aminobutanoate + 2 H+ + NADH | cytosol | 1.2.1.3 | WP_076650289.1 | -
ABTA: 4-aminobutyrate transaminase | 4-Aminobutanoate + 2-Oxoglutarate => L-Glutamate + Succinic semialdehyde | cytosol | 2.6.1.19 | WP_076650357.1 | -
SSALx: Succinate-semialdehyde dehydrogenase (NAD) | H2O + NAD+ + Succinic semialdehyde => 2 H+ + NADH + Succinate | cytosol | 1.2.1.24 | WP_076648063.1 or WP_076648892.1 | -
SSALy: Succinate-semialdehyde dehydrogenase (NADP) | H2O + NADP+ + Succinic semialdehyde => 2 H+ + NADPH + Succinate | cytosol | 1.2.1.79 | WP_076647749.1 or WP_076648063.1 or WP_076648892.1 | -
AMPTASEPG: Aminopeptidase (pro-gly) | H2O + L-Prolinylglycine => Glycine + L-Proline | cytosol | - | WP_076647048.1 or WP_076649667.1 or WP_076649685.1 | -
CBPS: Carbamoyl-phosphate synthase (glutamine-hydrolysing) | 2 ATP + L-Glutamine + H2O + Bicarbonate => 2 ADP + Carbamoyl phosphate + L-Glutamate + 2 H+ + Phosphate | cytosol | 6.3.5.5 | WP_076647578.1 or WP_076649219.1 or (WP_076647578.1 and WP_076649219.1) | -
OCBT: Ornithine carbamoyltransferase | Carbamoyl phosphate + Ornithine <=> L-Citrulline + H+ + Phosphate | cytosol | 2.1.3.3 | WP_076650358.1 | -
ARGSS: Argininosuccinate synthase | L-Aspartate + ATP + L-Citrulline => AMP + N(omega)-(L-Arginino)succinate + H+ + Diphosphate | cytosol | 6.3.4.5 | WP_076648864.1 | -
ARGSL: Argininosuccinate lyase | N(omega)-(L-Arginino)succinate <=> L-Arginine + Fumarate | cytosol | 4.3.2.1 | WP_076648033.1 | -
ORNDC: Ornithine Decarboxylase | H+ + Ornithine => CO2 + Putrescine | cytosol | 4.1.1.17 | WP_076647961.1 | -
ORNTA: Ornithine transaminase | 2-Oxoglutarate + Ornithine => L-Glutamate + L-Glutamate 5-semialdehyde | cytosol | 2.6.1.13 | WP_076650357.1 | -